Pathway: Epstein-Barr virus infection - Myotis brandtii (Brandt's bat)
KEGG pathway myb05169
Organism: Myotis brandtii (Brandt's bat) (Eukaryotes > Animals > Mammals > Chiroptera)
Derived from the reference map by orthology, which does not show that the pathway is active here.
Class: Human Diseases > Infectious disease: viral

## Interactions and regulation (reference wiring, genes placed by orthology)
TLR2 activates MYD88.
MYD88 activates IRAK4/IRAK1.
IRAK4/IRAK1 activates TAB1/TAB2.
NFKB1/RELA dissociates from NFKBIB/NFKBIA/NFKBIE.
NFKB1/RELA induces expression of TNF and IL6.
RIGI/102242345 [RIGI] activates MAVS.
MAVS activates the complex of TRAF6 + MAP3K7 + TAB1/TAB2 and TRAF3.
The complex of TRAF6 + MAP3K7 + TAB1/TAB2 activates CHUK/IKBKB/IKBKG by phosphorylation.
CHUK/IKBKB/IKBKG phosphorylates NFKBIB/NFKBIA/NFKBIE.
TRAF3 activates the complex of TBK1 + IKBKE.
The complex of TBK1 + IKBKE activates IRF3 by phosphorylation.
IRF3 induces expression of 106724769 [IFNA] and IFNB1.
CASP8 activates CASP3 and BID.
BID activates BAX/BAK1.
BAX/BAK1 indirectly activates 102240781 [CYC] group (102240781 [CYC], 102247230 [CYC], 102248212 [CYC], 102248856 [CYC], 102256457 [CYC]).
102240781 [CYC] group activates APAF1.
APAF1 activates CASP9.
CASP9 activates CASP3.
IFNB1/106724769 [IFNA] activates IFNAR1/IFNAR2.
IFNAR1/IFNAR2 activates JAK1 and TYK2.
JAK1 activates the complex of STAT1 + STAT2 + IRF9.
The complex of STAT1 + STAT2 + IRF9 induces expression of EIF2AK2, OAS1/OAS2/102258838 [OAS], CXCL10 and ISG15.
TYK2 activates the complex of STAT1 + STAT2 + IRF9.
The complex of TAP1/TAP2 + TAPBP binds the complex of PDIA3 + CALR.
The complex of PDIA3 + CALR binds 102241517 [MHC1] group (102241517 [MHC1], 102241975 [MHC1], 102244169 [MHC1], 102247150 [MHC1], 102249981 [MHC1], 102250885 [MHC1], 102251204 [MHC1], 102252287 [MHC1], 102252800 [MHC1], 102254369 [MHC1], 102254895 [MHC1], 102256169 [MHC1], 102257066 [MHC1], 102257425 [MHC1], 102258682 [MHC1], 102260771 [MHC1], 102261511 [MHC1]).
102241517 [MHC1] group binds B2M.
The complex of SIN3A + SAP30L/SAP30 + CIRSR + NCOR2 + HDAC1/HDAC2 inhibits RBPJ/RBPJL.
RBPJ/RBPJL induces expression of CR2/102255761 [CR2], HES1, FCER2, RUNX3 and MYC.
USP7 activates TP53.
TP53 induces expression of CDKN1A, GADD45B/GADD45A/GADD45G, BAX, BAK1, DDB2 and POLK.
TRAF3/TRAF5 indirectly activates PIK3CA group (PIK3CA, PIK3CD, PIK3CB, PIK3R1, PIK3R2, PIK3R3) and MAP3K14.
MAP3K14 activates CHUK by phosphorylation.
CHUK activates RELB/NFKB2 by phosphorylation.
RELB/NFKB2 induces expression of FCER2, ENTPD8/ENTPD3/ENTPD1, CD40, CD44, ITGAL, CD58, ICAM1, VIM, TNFAIP3 and BCL2.
PIK3CA group activates Phosphatidylinositol-3,4,5-trisphosphate.
Phosphatidylinositol-3,4,5-trisphosphate activates AKT1/AKT2/AKT3.
NFKB1/RELA induces expression of FCER2, ENTPD8/ENTPD3/ENTPD1, CD40, CD44, ITGAL, CD58, ICAM1, VIM, TNFAIP3 and BCL2.
MDM2 inhibits TP53 by ubiquitination.
TRADD indirectly activates MAP3K14.
TRADD activates the complex of TRAF6 + TAB1/TAB2 + MAP3K7 and the complex of TRAF2 + RIPK1.
The complex of TRAF2 + RIPK1 activates MAP2K3/MAP2K6.
MAP2K3/MAP2K6 activates MAPK14 group (MAPK14, MAPK12, MAPK11, MAPK13) by phosphorylation.
MAPK14 group activates JUN by phosphorylation.
JUN induces expression of FCER2, ENTPD8/ENTPD3/ENTPD1, CD40, CD44, ITGAL, CD58, ICAM1, VIM, TNFAIP3 and BCL2.
MAP3K7 activates CHUK/IKBKB/IKBKG and MAP2K4/MAP2K7 by phosphorylation.
MAP2K4/MAP2K7 activates MAPK8/MAPK9/MAPK10 by phosphorylation.
MAPK8/MAPK9/MAPK10 activates JUN by phosphorylation.
NEDD4 inhibits LYN and SYK by ubiquitination.
SYK activates PIK3CA group.
PIK3CA group activates RAC1.
LYN activates PIK3CA group.
JAK3 activates the complex of STAT1 + STAT3.
SKP2 inhibits CDKN1B by ubiquitination.
CDKN1B inhibits the complex of CDK4/CDK6 + CCND1/CCND2/CCND3 and the complex of CDK2 + CCNA1/CCNA2/CCNE2.
The complex of CDK2 + CCNA1/CCNA2/CCNE2 phosphorylates RB1.
RB1 dissociates from E2F1/E2F2/E2F3.
The complex of CDK4/CDK6 + CCND1/CCND2/CCND3 phosphorylates RB1.
CDKN1A inhibits the complex of CDK4/CDK6 + CCND1/CCND2/CCND3 and the complex of CDK2 + CCNA1/CCNA2/CCNE2.
SKP2 activates RB1 by ubiquitination.
102251188 [IGH] group (102251188 [IGH], 102253571 [IGH], 106724953 [IGH], 106725385 [IGH], 106725568 [IGH], 106726103 [IGH], 106726515 [IGH], 106726783 [IGH]) activates LYN and SYK.
SYK activates the complex of BTK + BLNK.
SYK indirectly activates SYK.
The complex of BTK + BLNK activates PLCG2.
PLCG2 activates D-myo-Inositol 1,4,5-trisphosphate.
LYN activates the complex of BTK + BLNK.
LYN indirectly activates LYN.

## Genes
PIK3CA (102239669): phosphatidylinositol-4,5-bisphosphate 3-kinase catalytic subunit alpha [K00922; EC 2.7.1.153]
PIK3CD (102252921): phosphatidylinositol-4,5-bisphosphate 3-kinase catalytic subunit delta [K00922; EC 2.7.1.153]
PIK3CB (102260487): phosphatidylinositol-4,5-bisphosphate 3-kinase catalytic subunit beta [K00922; EC 2.7.1.153]
ENTPD8 (102243699): ectonucleoside triphosphate diphosphohydrolase 8 [K01510; EC 3.6.1.5]
ENTPD3 (102255350): ectonucleoside triphosphate diphosphohydrolase 3 [K01510; EC 3.6.1.5]
ENTPD1 (102256383): ectonucleoside triphosphate diphosphohydrolase 1 [K01510; EC 3.6.1.5]
APAF1 (102242936): apoptotic peptidase activating factor 1 [K02084]
CDK4 (102261527): cyclin dependent kinase 4 [K02089; EC 2.7.11.22]
CDK6 (102258140): cyclin dependent kinase 6 [K02091; EC 2.7.11.22]
BAX (106723573): BCL2 associated X, apoptosis regulator [K02159]
BCL2 (102248597): BCL2, apoptosis regulator [K02161]
CASP3 (102258599): caspase 3 [K02187; EC 3.4.22.56]
CDK2 (102256122): cyclin dependent kinase 2 [K02206; EC 2.7.11.22]
NFKB1 (102255251): nuclear factor kappa B subunit 1 [K02580]
NFKBIB (102261181): NFKB inhibitor beta [K02581]
PIK3R1 (102242302): phosphoinositide-3-kinase regulatory subunit 1 [K02649]
PIK3R2 (102253405): phosphoinositide-3-kinase regulatory subunit 2 [K02649]
PIK3R3 (102258430): phosphoinositide-3-kinase regulatory subunit 3 [K02649]
RIPK1 (102245425): receptor interacting serine/threonine kinase 1 [K02861; EC 2.7.11.1]
PSMD2 (102241562): proteasome 26S subunit, non-ATPase 2 [K03028]
PSMD4 (102261927): proteasome 26S subunit, non-ATPase 4 [K03029]
PSMD14 (102251555): proteasome 26S subunit, non-ATPase 14 [K03030]
PSMD8 (102252261): proteasome 26S subunit, non-ATPase 8 [K03031]
PSMD1 (102248019): proteasome 26S subunit, non-ATPase 1 [K03032]
PSMD3 (102241207): proteasome 26S subunit, non-ATPase 3 [K03033]
PSMD12 (102258763): proteasome 26S subunit, non-ATPase 12 [K03035]
PSMD11 (102260044): proteasome 26S subunit, non-ATPase 11 [K03036]
PSMD6 (102241675): proteasome 26S subunit, non-ATPase 6 [K03037]
PSMD7 (102245781): proteasome 26S subunit, non-ATPase 7 [K03038]
102253023: 26S proteasome non-ATPase regulatory subunit 7 [K03038]
PSMC2 (102250194): proteasome 26S subunit, ATPase 2 [K03061]
PSMC1 (102250739): proteasome 26S subunit, ATPase 1 [K03062]
PSMC4 (102241041): proteasome 26S subunit, ATPase 4 [K03063]
PSMC6 (102252899): proteasome 26S subunit, ATPase 6 [K03064]
PSMC3 (102261295): proteasome 26S subunit, ATPase 3 [K03065]
PSMC5 (102248075): proteasome 26S subunit, ATPase 5 [K03066]
TNF (102246703): tumor necrosis factor [K03156]
CD40 (102261551): CD40 molecule [K03160]
TRADD (102247104): TNFRSF1A associated via death domain [K03171]
TRAF2 (102263277): TNF receptor associated factor 2 [K03173; EC 2.3.2.27]
TRAF3 (102260783): TNF receptor associated factor 3 [K03174]
TRAF6 (102250946): TNF receptor associated factor 6 [K03175; EC 2.3.2.27]
POLK (102263448): DNA polymerase kappa [K03511; EC 2.7.7.7]
SKP2 (102262715): S-phase kinase associated protein 2 [K03875]
CR2 (102240721): complement C3d receptor 2 [K04012]
102255761: complement receptor type 2 [K04012]
MYC (102257498): v-myc avian myelocytomatosis viral oncogene homolog [K04377]
FAS (102259838): Fas cell surface death receptor [K04390]
RAC1 (102259160): ras-related C3 botulinum toxin substrate 1 (rho family, small GTP binding protein Rac1) [K04392]
CASP8 (102246377): caspase 8 [K04398; EC 3.4.22.61]
CASP9 (102254877): caspase 9 [K04399; EC 3.4.22.62]
GADD45B (102239140): growth arrest and DNA damage inducible beta [K04402]
GADD45A (102242156): growth arrest and DNA damage inducible alpha [K04402]
GADD45G (102246302): growth arrest and DNA damage inducible gamma [K04402]
TAB1 (102239405): TGF-beta activated kinase 1 (MAP3K7) binding protein 1 [K04403]
TAB2 (102248925): TGF-beta activated kinase 1/MAP3K7 binding protein 2 [K04404]
MAP3K7 (102254118): mitogen-activated protein kinase kinase kinase 7 [K04427; EC 2.7.11.25]
MAP2K4 (102244251): mitogen-activated protein kinase kinase 4 [K04430; EC 2.7.12.2]
MAP2K7 (102247950): mitogen-activated protein kinase kinase 7 [K04431; EC 2.7.12.2]
MAP2K3 (102259712): mitogen-activated protein kinase kinase 3 [K04432; EC 2.7.12.2]
MAP2K6 (102246913): mitogen-activated protein kinase kinase 6 [K04433; EC 2.7.12.2]
MAPK8 (102246292): mitogen-activated protein kinase 8 [K04440; EC 2.7.11.24]
MAPK9 (102259984): mitogen-activated protein kinase 9 [K04440; EC 2.7.11.24]
MAPK10 (102263026): mitogen-activated protein kinase 10 [K04440; EC 2.7.11.24]
MAPK14 (102248097): mitogen-activated protein kinase 14 [K04441; EC 2.7.11.24]
MAPK12 (102254628): mitogen-activated protein kinase 12 [K04441; EC 2.7.11.24]
MAPK11 (102254920): mitogen-activated protein kinase 11 [K04441; EC 2.7.11.24]
MAPK13 (106723559): mitogen-activated protein kinase 13 [K04441; EC 2.7.11.24]
JUN (102260808): Jun proto-oncogene, AP-1 transcription factor subunit [K04448]
TP53 (102244768): tumor protein p53 [K04451]
AKT1 (102251050): RAC-alpha serine/threonine-protein kinase [K04456; EC 2.7.11.1]
AKT2 (102254191): AKT serine/threonine kinase 2 [K04456; EC 2.7.11.1]
AKT3 (102254864): AKT serine/threonine kinase 3 [K04456; EC 2.7.11.1]
MAP3K14 (102262247): mitogen-activated protein kinase kinase kinase 14 [K04466; EC 2.7.11.25]
CHUK (102261467): conserved helix-loop-helix ubiquitous kinase [K04467; EC 2.7.11.10]
NFKB2 (102256944): nuclear factor kappa B subunit 2 [K04469]
CCND1 (102263484): cyclin D1 [K04503]
STAT3 (102239853): signal transducer and activator of transcription 3 [K04692]
IRF9 (102253544): interferon regulatory factor 9 [K04693]
BID (102238957): BH3 interacting domain death agonist [K04726]
MYD88 (102247438): myeloid differentiation primary response 88 [K04729]
IRAK1 (102245410): interleukin 1 receptor associated kinase 1 [K04730; EC 2.7.11.1]
IRAK4 (102262455): interleukin 1 receptor associated kinase 4 [K04733; EC 2.7.11.1]
NFKBIA (102256580): NFKB inhibitor alpha [K04734]
RELA (102263790): RELA proto-oncogene, NF-kB subunit [K04735]
IFNAR1 (102245971): interferon alpha and beta receptor subunit 1 [K05130]
IFNAR2 (102259457): interferon alpha and beta receptor subunit 2 [K05131]
IL6 (102243367): interleukin 6 [K05405]
TBK1 (102241250): TANK binding kinase 1 [K05410; EC 2.7.11.10]
IRF3 (102241188): interferon regulatory factor 3 [K05411]
106724769: interferon alpha [K05414]
IFNB1 (102261905): interferon beta 1 [K05415]
TAP1 (102252020): transporter 1, ATP binding cassette subfamily B member [K05653; EC 7.4.2.14]
TAP2 (102251714): transporter 2, ATP binding cassette subfamily B member [K05654; EC 7.4.2.14]
ITGAL (102245292): integrin subunit alpha L [K05718]
LYN (102262917): LYN proto-oncogene, Src family tyrosine kinase [K05854; EC 2.7.10.2]
SYK (102243247): spleen associated tyrosine kinase [K05855; EC 2.7.10.2]
PLCG2 (102261553): phospholipase C gamma 2 [K05859; EC 3.1.4.11]
NFKBIE (102253454): NFKB inhibitor epsilon [K05872]
RBPJ (102247977): recombination signal binding protein for immunoglobulin kappa J region [K06053]
RBPJL (102251519): recombination signal binding protein for immunoglobulin kappa J region like [K06053]
HES1 (102247384): hes family bHLH transcription factor 1 [K06054]
SNW1 (102250488): SNW domain containing 1 [K06063]
102257193: SNW domain-containing protein 1 [K06063]
NCOR2 (102246120): nuclear receptor corepressor 2 [K06065]
CIRSR (102239749): CBF1 interacting corepressor [K06066]
HDAC1 (102242800): histone deacetylase 1 [K06067; EC 3.5.1.98]
HDAC2 (102243153): histone deacetylase 2 [K06067; EC 3.5.1.98]
CD44 (102251791): CD44 molecule (Indian blood group) [K06256]
CD3D (102240563): CD3d molecule [K06450]
CD3E (102240865): CD3e molecule [K06451]
CD3G (102240258): CD3g molecule [K06452]
CD247 (102256861): CD247 molecule [K06453]
CD19 (102260921): CD19 molecule [K06465]
FCER2 (102255172): Fc fragment of IgE receptor II [K06468]
ICAM1 (102255343): intercellular adhesion molecule 1 [K06490]
CD58 (102257355): CD58 molecule [K06492]
RB1 (102251785): RB transcriptional corepressor 1 [K06618]
E2F3 (102259711): E2F transcription factor 3 [K06620]
CDKN1B (102252017): cyclin dependent kinase inhibitor 1B [K06624]
CDKN1A (102245891): cyclin dependent kinase inhibitor 1A [K06625]
CCNE2 (102248984): cyclin E2 [K06626]
CCNA1 (102241823): cyclin A1 [K06627]
CCNA2 (102251987): cyclin A2 [K06627]
MDM2 (102256024): MDM2 proto-oncogene [K06643; EC 2.3.2.27]
ADRM1 (102253489): adhesion regulating molecule 1 [K06691]
102241517: BOLA class I histocompatibility antigen, alpha chain BL3-7-like [K06751]
102241975: class I histocompatibility antigen, Gogo-OKO alpha chain [K06751]
102244169: HLA class I histocompatibility antigen, B-73 alpha chain [K06751]
102247150: patr class I histocompatibility antigen, B-2 alpha chain-like [K06751]
102249981: saoe class I histocompatibility antigen, A alpha chain [K06751]
102250885: HLA class I histocompatibility antigen, B-82 alpha chain-like [K06751]
102251204: patr class I histocompatibility antigen, A-2 alpha chain-like [K06751]
102252287: HLA class I histocompatibility antigen, B-15 alpha chain [K06751]
102252800: class I histocompatibility antigen, Gogo-B*0103 alpha chain [K06751]
102254369: HLA class I histocompatibility antigen, alpha chain E-like [K06751]
102254895: H-2 class I histocompatibility antigen, alpha chain-like [K06751]
102256169: patr class I histocompatibility antigen, B-2 alpha chain-like [K06751]
102257066: saoe class I histocompatibility antigen, A alpha chain-like [K06751]
102257425: HLA class I histocompatibility antigen, B-7 alpha chain [K06751]
102258682: HLA class I histocompatibility antigen, B-14 alpha chain [K06751]
102260771: patr class I histocompatibility antigen, B-2 alpha chain [K06751]
102261511: patr class I histocompatibility antigen, B-2 alpha chain [K06751]
102241033: DLA class II histocompatibility antigen, DR-1 beta chain [K06752]
102241645: DLA class II histocompatibility antigen, DR-1 beta chain [K06752]
102242249: HLA class II histocompatibility antigen, DRB1-4 beta chain [K06752]
102242559: HLA class II histocompatibility antigen, DRB1-1 beta chain [K06752]
102242568: SLA class II histocompatibility antigen, DQ haplotype D beta chain [K06752]
102242640: H-2 class II histocompatibility antigen, E-S beta chain [K06752]
102242876: HLA class II histocompatibility antigen, DQ alpha 2 chain [K06752]
102244632: SLA class II histocompatibility antigen, DQ haplotype C beta chain-like [K06752]
102245034: DLA class II histocompatibility antigen, DR-1 beta chain [K06752]
102245825: HLA class II histocompatibility antigen, DM beta chain [K06752]
102246131: HLA class II histocompatibility antigen, DM alpha chain [K06752]
102249039: H-2 class II histocompatibility antigen, A-U alpha chain [K06752]
102249578: boLa class II histocompatibility antigen, DQB*0101 beta chain [K06752]
102250801: HLA class II histocompatibility antigen, DQ beta 1 chain [K06752]
102251097: SLA class II histocompatibility antigen, DQ haplotype D alpha chain [K06752]
102251129: HLA class II histocompatibility antigen, DQ alpha 2 chain [K06752]
102251414: SLA class II histocompatibility antigen, DQ haplotype C beta chain-like [K06752]
102252319: RLA class II histocompatibility antigen, DP alpha-1 chain-like [K06752]
102252603: HLA class II histocompatibility antigen, DP beta 1 chain [K06752]
102255852: SLA class II histocompatibility antigen, DQ haplotype D alpha chain [K06752]
102256158: HLA class II histocompatibility antigen, DQ beta 1 chain [K06752]
102259226: boLa class II histocompatibility antigen, DQB*0101 beta chain-like [K06752]
102259410: HLA class II histocompatibility antigen, DRB1-4 beta chain-like [K06752]
102263678: HLA class II histocompatibility antigen, DQ beta 1 chain [K06752]
102263829: HLA class II histocompatibility antigen, DR alpha chain [K06752]
102251188: putative V-set and immunoglobulin domain-containing-like protein IGHV4OR15-8 [K06856]
102253571: uncharacterized LOC102253571 [K06856]
106724953: putative V-set and immunoglobulin domain-containing-like protein IGHV4OR15-8 [K06856]
106725385: uncharacterized LOC106725385 [K06856]
106725568: putative V-set and immunoglobulin domain-containing-like protein IGHV4OR15-8 [K06856]
106726103: putative V-set and immunoglobulin domain-containing-like protein IGHV4OR15-8 [K06856]
106726515: putative V-set and immunoglobulin domain-containing-like protein IGHV4OR15-8 [K06856]
106726783: uncharacterized LOC106726783 [K06856]
IKBKB (102261405): inhibitor of nuclear factor kappa B kinase subunit beta [K07209; EC 2.7.11.10]
IKBKG (102252013): inhibitor of nuclear factor kappa B kinase subunit gamma [K07210]
IKBKE (102248515): inhibitor of nuclear factor kappa B kinase subunit epsilon [K07211; EC 2.7.11.10]
BTK (102248642): Bruton tyrosine kinase [K07370; EC 2.7.10.2]
BLNK (102253875): B-cell linker [K07371]
VIM (102242680): vimentin [K07606]
B2M (102254333): beta-2-microglobulin [K08055]
PDIA3 (102246480): protein disulfide isomerase family A member 3 [K08056; EC 5.3.4.1]
CALR (102245784): calreticulin [K08057]
TAPBP (102250116): TAP binding protein (tapasin) [K08058]
102240781: cytochrome c [K08738]
102247230: cytochrome c [K08738]
102248212: cytochrome c [K08738]
102248856: cytochrome c [K08738]
102256457: cytochrome c [K08738]
RELB (102238857): RELB proto-oncogene, NF-kB subunit [K09253]
RUNX3 (102248546): runt related transcription factor 3 [K09279]
E2F2 (102256714): E2F transcription factor 2 [K09389]
TRAF5 (102243439): TNF receptor associated factor 5 [K09849]
DDB2 (102256502): damage specific DNA binding protein 2 [K10140]
CCND2 (102254218): cyclin D2 [K10151]
CCND3 (102252389): cyclin D3 [K10152]
TLR2 (102256005): toll like receptor 2 [K10159]
NEDD4 (102259863): neural precursor cell expressed, developmentally down-regulated 4, E3 ubiquitin protein ligase [K10591; EC 2.3.2.26]
SEM1 (102247806): SEM1, 26S proteasome complex subunit [K10881]
JAK1 (102260801): Janus kinase 1 [K11217; EC 2.7.10.2]
JAK3 (102241153): Janus kinase 3 [K11218; EC 2.7.10.2]
TYK2 (102244385): tyrosine kinase 2 [K11219; EC 2.7.10.2]
STAT1 (102243651): signal transducer and activator of transcription 1 [K11220]
STAT2 (102240965): signal transducer and activator of transcription 2 [K11221]
SIN3A (102256670): SIN3 transcription regulator family member A [K11644]
USP7 (102244142): ubiquitin specific peptidase 7 [K11838; EC 3.4.19.12]
TNFAIP3 (102258379): TNF alpha induced protein 3 [K11859; EC 3.4.19.12]
ISG15 (102260813): ISG15 ubiquitin-like modifier [K12159]
102242345: probable ATP-dependent RNA helicase DDX58 [K12646; EC 5.6.2.6]
RIGI (102244773): DExD/H-box helicase 58 [K12646; EC 5.6.2.6]
MAVS (102249156): mitochondrial antiviral signaling protein [K12648]
CXCL10 (102242383): C-X-C motif chemokine ligand 10 [K12671]
BAK1 (102240268): BCL2 antagonist/killer 1 [K14021]
OAS1 (102247108): 2'-5'-oligoadenylate synthase 1 [K14216; EC 2.7.7.84]
OAS2 (102251057): 2'-5'-oligoadenylate synthase 3 [K14216; EC 2.7.7.84]
102258838: 2'-5'-oligoadenylate synthase 1 [K14216; EC 2.7.7.84]
EIF2AK2 (102242739): interferon-induced, double-stranded RNA-activated protein kinase [K16195; EC 2.7.11.1]
BCL2L11 (102257135): BCL2 like 11 [K16341]
E2F1 (102242618): E2F transcription factor 1 [K17454]
SAP30L (102244045): SAP30 like [K19202]
SAP30 (102263080): Sin3A associated protein 30 [K19202]
TAPBPL (102246354): tapasin-related protein [K28445]
